A KEGG organism pathway
Organism: Prevotella denticola (Prokaryotes > Bacteria > Bacteroidota > Prevotella)
Projected from a reference pathway through KEGG orthologs, so not all of it need apply to this organism.

Reactions
  Propanoyl-CoA <=> Propionyladenylate. Propionyladenylate + CoA <=> AMP + Propanoyl-CoA (R00926, EC 6.2.1.1). Catalysed by acetyl-CoA synthetase: HMPREF9137_0471.
  Propionyladenylate <=> Propanoate. ATP + Propanoate <=> Diphosphate + Propionyladenylate (R01354, EC 6.2.1.1). Catalysed by acetyl-CoA synthetase: HMPREF9137_0471.
  Propanoyl phosphate <=> Propanoyl-CoA. Propanoyl-CoA + Orthophosphate <=> Propanoyl phosphate + CoA (R00921, EC 2.3.1.8). Catalysed by phosphate acetyltransferase: pta (HMPREF9137_0318).
  2-Oxobutanoate <=> Propanoyl-CoA. 2-Oxobutanoate + CoA <=> Propanoyl-CoA + Formate (R06987, EC 2.3.1.54). Catalysed by formate C-acetyltransferase: pflB (HMPREF9137_1860).
  Enzyme N6-(dihydrolipoyl)lysine => Enzyme N6-(lipoyl)lysine. Enzyme N6-(dihydrolipoyl)lysine + NAD+ <=> Enzyme N6-(lipoyl)lysine + NADH + H+ (R07618, EC 1.8.1.4). Catalysed by dihydrolipoyl dehydrogenase: lpdA (HMPREF9137_2189).
  Propanoate <=> Propanoyl phosphate. ATP + Propanoate <=> ADP + Propanoyl phosphate (R01353, EC 2.7.2.1). Catalysed by acetate kinase: ackA (HMPREF9137_0319).
  Succinate <=> Succinyl-CoA. ATP + Succinate + CoA <=> ADP + Orthophosphate + Succinyl-CoA (R00405, EC 6.2.1.5). Catalysed by succinyl-CoA synthetase alpha subunit: sucD (HMPREF9137_1090); succinyl-CoA synthetase beta subunit: sucC (HMPREF9137_1091).

Name of this pathway: Propanoate metabolism - Prevotella denticola
KEGG pathway pdn00640
Class: Metabolism > Carbohydrate metabolism
